One subsystem of Gut microbiome atlas model msp_0989, a genome-scale metabolic model of unclassified Coprococcus (metagenomic species pangenome msp_0989): 71 reactions.
The model file names no subsystems; reactions are grouped by the subsystem or pathway that their identifiers have in BiGG, VMH, KEGG or MetaCyc, so a group may be only a fragment of its pathway.

reaction | equation | compartment | EC | gene rule | PMID
ATP phosphohydrolase (protein-secreting) | H2O + ATP → ADP + Phosphate + H+ | cytosol | 3.6.1.3, 3.6.1.5, 3.6.1.8, 3.6.1.15, 3.6.3.1, 3.6.3.2, 3.6.3.3, 3.6.3.4, 3.6.3.5, 3.6.3.6, 3.6.3.7, 3.6.3.8, 3.6.3.9, 3.6.3.10, 3.6.3.11, 3.6.3.12, 3.6.3.14, 3.6.3.15, 3.6.3.16, 3.6.3.17, 3.6.3.18, 3.6.3.19, 3.6.3.20, 3.6.3.21, 3.6.3.22, 3.6.3.23, 3.6.3.24, 3.6.3.25, 3.6.3.26, 3.6.3.27, 3.6.3.28, 3.6.3.29, 3.6.3.30, 3.6.3.31, 3.6.3.32, 3.6.3.33, 3.6.3.34, 3.6.3.35, 3.6.3.36, 3.6.3.37, 3.6.3.38, 3.6.3.39, 3.6.3.40, 3.6.3.41, 3.6.3.42, 3.6.3.43, 3.6.3.44, 3.6.3.46, 3.6.3.47, 3.6.3.48, 3.6.3.49, 3.6.3.50, 3.6.3.51, 3.6.3.52, 3.6.3.53, 3.6.4.1, 3.6.4.2, 3.6.4.3, 3.6.4.4, 3.6.4.5, 3.6.4.6, 3.6.4.7, 3.6.4.8, 3.6.4.9, 3.6.4.10, 3.6.4.11, 3.6.1.- | - | -
ATP pyrophosphohydrolase | H2O + ATP → PPi + AMP | cytosol | 3.6.1.8 | - | -
ATP pyrophosphate-lyase (cyclizing) | ATP → PPi + cAMP | cytosol | 4.6.1.1 | - | -
Adenosine 3',5'-phosphate 5'-nucleotidohydrolase | H2O + cAMP → AMP | cytosol | 3.1.4.17 | - | -
ATP:AMP phosphotransferase | ATP + AMP ⇌ 2 ADP | cytosol | 2.7.4.3 | - | -
ATP:carbamate phosphotransferase | ATP + CO2 + NH3 ⇌ ADP + H+ + Carbamoylphosphate | cytosol | 2.7.2.2 | - | -
AMP phosphoribohydrolase | H2O + AMP ⇌ ribose-5-phosphate + Adenine | cytosol | 3.2.2.4 | - | -
AMP:pyrophosphate phosphoribosyltransferase | PRPP + Adenine → PPi + AMP | cytosol | 2.4.2.7, 2.4.2.8 | - | -
Adenine aminohydrolase | H2O + H+ + Adenine → NH3 + HYXN | cytosol | 3.5.4.2 | - | -
IMP:pyrophosphate phosphoribosyltransferase | PRPP + HYXN → PPi + IMP | cytosol | 2.4.2.8 | - | -
Inosine 5'-monophosphate phosphohydrolase | H2O + IMP → Phosphate + H+ + Inosine | cytosol | 3.1.3.5, 3.1.3.5 | - | -
inosine:orthophosphate ribosyltransferase | Phosphate + H+ + Inosine ⇌ HYXN + Ribose 1-phosphate | cytosol | 2.4.2.1, 2.4.2.15 | - | -
Xanthine:NAD+ oxidoreductase | H2O + NAD + HYXN ⇌ NADH + H+ + XAN | cytosol | 1.17.1.4, 1.1.1.204 | - | -
xanthine:NAD+ oxidoreductase | H2O + NAD + XAN → NADH + H+ + Urate | cytosol | 1.17.1.4, 1.1.1.204 | - | -
XMP:pyrophosphate phosphoribosyltransferase | PRPP + XAN → PPi + XMP | cytosol | 2.4.2.22, 2.4.2.8 | - | -
IMP:NAD+ oxidoreductase | H2O + NAD + IMP ⇌ NADH + H+ + XMP | cytosol | 1.1.1.205 | - | -
Xanthosine-5'-phosphate:ammonia ligase (AMP-forming) | ATP + NH3 + XMP ⇌ PPi + AMP + H+ + GMP | cytosol | 6.3.4.1, 6.3.5.2 | - | -
ATP:(d)GMP phosphotransferase | ATP + GMP ⇌ ADP + GDP | cytosol | 2.7.4.8 | - | -
Guanosine 5'-monophosphate phosphohydrolase | H2O + GMP → Phosphate + H+ + Guanosine | cytosol | 3.1.3.5, 3.1.3.5 | - | -
guanosine:orthophosphate ribosyltransferase | Phosphate + H+ + Guanosine ⇌ Guanine + Ribose 1-phosphate | cytosol | 2.4.2.1, 2.4.2.15 | - | -
GMP:pyrophosphate phosphoribosyltransferase | PRPP + Guanine → PPi + GMP | cytosol | 2.4.2.7, 2.4.2.8, 2.4.2.22 | - | -
Guanine aminohydrolase | H2O + H+ + Guanine → NH3 + XAN | cytosol | 3.5.4.3 | - | -
Xanthosine:orthophosphate ribosyltransferase | Phosphate + H+ + Xanthosine ⇌ XAN + Ribose 1-phosphate | cytosol | 2.4.2.1 | - | -
Adenosine:orthophosphate ribosyltransferase | Phosphate + H+ + Adenosine ⇌ Adenine + Ribose 1-phosphate | cytosol | 2.4.2.1 | - | -
Deoxyadenosine:orthophosphate ribosyltransferase | Phosphate + H+ + Deoxyadenosine ⇌ Adenine + deoxyribose-1-phosphate | cytosol | 2.4.2.1, 2.4.2.4 | - | -
Deoxyguanosine:orthophosphate ribosyltransferase | Phosphate + H+ + Deoxyguanosine ⇌ Guanine + deoxyribose-1-phosphate | cytosol | 2.4.2.1, 2.4.2.4 | - | -
Deoxyinosine:orthophosphate ribosyltransferase | Phosphate + H+ + Deoxyinosine ⇌ HYXN + deoxyribose-1-phosphate | cytosol | 2.4.2.1, 2.4.2.4 | - | -
Xanthosine-5'-phosphate:L-glutamine amido-ligase (AMP-forming) | H2O + ATP + L-Glutamine + XMP → PPi + AMP + L-Glutamate + H+ + GMP | cytosol | 6.3.5.2 | - | -
Xanthosine 5'-phosphate phosphohydrolase | H2O + XMP → Phosphate + H+ + Xanthosine | cytosol | 3.1.3.5, 3.1.3.5 | - | -
IMP 1,2-hydrolase (decyclizing) | H2O + IMP ⇌ FAICAR | cytosol | 3.5.4.10 | - | -
IMP:L-aspartate ligase (GDP-forming) | GTP + L-Aspartate + IMP ⇌ Phosphate + GDP + 2 H+ + Adenylosuccinate | cytosol | 6.3.4.4 | - | -
N6-(1,2-Dicarboxyethyl)AMP AMP-lyase | Adenylosuccinate ⇌ AMP + Fumarate | cytosol | 4.3.2.2 | - | -
1-(5'-Phosphoribosyl)-5-amino-4-(N-succinocarboxamide)-imidazole | SAICAR ⇌ Fumarate + AICAR | cytosol | 4.3.2.2 | - | -
10-Formyltetrahydrofolate:5'-phosphoribosyl-5-amino-4- | 10-Formyltetrahydrofolate + AICAR → Tetrahydrofolate + FAICAR | cytosol | 2.1.2.3 | - | -
Adenosine 5'-monophosphate phosphohydrolase | H2O + AMP → Phosphate + H+ + Adenosine | cytosol | 3.1.3.5, 3.1.3.5 | - | -
P1,P4-Bis(5'-adenosyl) tetraphosphate nucleotidohydrolase | H2O + AppppA → ATP + AMP | cytosol | 3.6.1.17 | - | -
Guanosine 5'-triphosphate pyrophosphohydrolase | H2O + GTP → PPi + GMP | cytosol | 3.6.1.8, 3.6.1.19 | - | -
ATP:GTP 3'-pyrophosphotransferase | ATP + GTP → AMP + Guanosine 5'-triphosphate,3'-diphosphate | cytosol | 2.7.6.5 | - | -
Guanosine 3'-diphosphate 5'-triphosphate 5'-phosphohydrolase | H2O + Guanosine 5'-triphosphate,3'-diphosphate → Phosphate + H+ + Guanosine 3',5'-bis(diphosphate) | cytosol | 3.6.1.11, 3.6.1.40 | - | -
Guanosine-3',5'-bis(diphosphate) 3'-pyrophosphohydrolase | H2O + Guanosine 3',5'-bis(diphosphate) → PPi + GDP | cytosol | 3.1.7.2 | - | -
GTP:pyruvate O2-phosphotransferase | GDP + Phosphoenolpyruvate → Pyruvate + GTP | cytosol | 2.7.1.40 | - | -
GTP pyrophosphate-lyase (cyclizing) | GTP → PPi + cGMP | cytosol | 4.6.1.1, 4.6.1.2 | - | -
Ureidoglycolate amidohydrolase (decarboxylating) | H2O + 2 H+ + Ureidoglycolate ⇌ CO2 + 2 NH3 + Glyoxalate | cytosol | 3.5.3.19 | - | -
3'-Phosphoadenylylsulfate nucleotidohydrolase | H2O + 3-phosphoadenylylsulfate → Adenosine 3-5-bisphosphate + Sulfate + H+ | cytosol | 3.6.1.9, 3.6.2.2 | - | -
Inosine 5'-triphosphate pyrophosphohydrolase | H2O + ITP → PPi + IMP | cytosol | 3.6.1.8, 3.6.1.19 | - | -
ADPribose ribophosphohydrolase | H2O + ADPribose → AMP + ribose-5-phosphate | cytosol | 3.6.1.13 | - | -
5-Phosphoribosylamine:pyrophosphate phosphoribosyltransferase | H2O + L-Glutamine + PRPP → PPi + L-Glutamate + 5-Phosphoribosylamine | cytosol | 2.4.2.14 | - | -
5-Phospho-D-ribosylamine:glycine ligase (ADP-forming) | ATP + Glycine + 5-Phosphoribosylamine → ADP + Phosphate + H+ + GAR | cytosol | 6.3.4.13 | - | -
10-Formyltetrahydrofolate:5'-phosphoribosylglycinamide | 10-Formyltetrahydrofolate + GAR → H+ + Tetrahydrofolate + N-Formyl-GAR | cytosol | 2.1.2.2 | - | -
5'-Phosphoribosylformylglycinamide:L-glutamine amido-ligase | H2O + ATP + L-Glutamine + N-Formyl-GAR → ADP + Phosphate + L-Glutamate + H+ + 5'-Phosphoribosylformylglycinamidine | cytosol | 6.3.5.3 | - | -
2-(Formamido)-N1-(5-phosphoribosyl)acetamidine cyclo-ligase | ATP + 5'-Phosphoribosylformylglycinamidine ⇌ ADP + Phosphate + H+ + AIR | cytosol | 6.3.3.1 | - | -
P1,P4-Bis(5'-nucleosyl)-tetraphosphate nucleotidohydrolase | H2O + GppppG → GTP + GMP | cytosol | 3.6.1.17 | - | -
allantoate amidinohydrolase (decarboxylating) | H2O + 2 H+ + Allantoate → CO2 + NH3 + Ureidoglycine | cytosol | 3.5.3.9 | - | -
P1,P4-Bis(5'-nucleosyl)-tetraphosphate nucleotidohydrolase | H2O + XppppX → XMP + XTP | cytosol | 3.6.1.17 | - | -
XTP pyrophosphohydrolase | H2O + XTP → PPi + XMP | cytosol | 3.6.1.19 | - | -
2'-Deoxyinosine-5'-triphosphate pyrophosphohydrolase | H2O + dITP → PPi + dIMP | cytosol | 3.6.1.19 | - | -
2',3'-Cyclic AMP 3'-nucleotidohydrolase | H2O + 2',3'-Cyclic AMP → 3'-AMP | cytosol | 3.1.4.16 | - | -
3'-Adenosine monophosphate phosphohydrolase | H2O + 3'-AMP → Phosphate + H+ + Adenosine | cytosol | 3.1.3.6 | - | -
(S)(+)-Allantoin racemase | Allantoin ⇌ (R)-Allantoin | cytosol | 5.1.99.3 | - | -
1-(5'-Phosphoribosyl)-5-amino-4-imidazolecarboxamide:pyrophosphate | PRPP + 5-Amino-4-imidazolecarboxyamide → PPi + AICAR | cytosol | 2.4.2.7 | - | -
1-(5-Phosphoribosyl)-5-amino-4-carboxyimidazole:L-aspartate ligase | ATP + L-Aspartate + 5'-Phosphoribosyl-4-carboxy-5-aminoimidazole → ADP + Phosphate + 2 H+ + SAICAR | cytosol | 6.3.2.6 | - | -
2',3'-Cyclic GMP 3'-nucleotidohydrolase | H2O + 2',3'-Cyclic GMP → Gp | cytosol | 3.1.4.16 | - | -
Guanosine 3'-phosphate phosphohydrolase | H2O + Gp → Phosphate + H+ + Guanosine | cytosol | 3.1.3.6 | - | -
5-carboxyamino-1-(5-phospho-D-ribosyl)imidazole carboxymutase | 5'-Phosphoribosyl-4-carboxy-5-aminoimidazole → H+ + 5-phosphoribosyl-5-carboxyaminoimidazole | cytosol | 5.4.99.18 | - | -
Ribonucleotide reductase: GDP | GDP + trdrd → H2O + dGDP + trdox | cytosol | 1.17.4.1 | - | -
dATP:pyruvate O2-phosphotransferase | Phosphoenolpyruvate + dGDP → Pyruvate + dGTP | cytosol | 2.7.1.40 | - | -
2'-Deoxyguanosine 5'-triphosphate pyrophosphohydrolase | H2O + dGTP → PPi + dGMP | cytosol | 3.6.1.19 | - | -
2'-Deoxyguanosine 5'-monophosphate phosphohydrolase | H2O + dGMP → Phosphate + H+ + Deoxyguanosine | cytosol | 3.1.3.5, 3.1.3.5 | - | -
dGTP triphosphohydrolase | H+ + Deoxyguanosine + Triphosphate → H2O + dGTP | cytosol | 3.1.5.1 | - | -
ATP:(d)GMP phosphotransferase | ATP + dGMP ⇌ ADP + dGDP | cytosol | 2.7.4.12, 2.7.4.8 | - | -
Ribonucleotide reductase: GTP | GTP + trdrd → H2O + dGTP + trdox | cytosol | 1.17.4.2 | - | -

Subsystem: Purine metabolism